7,8-dihydroneopterin triphosphate biosynthesis in Rugamonas apoptosis

Class: Cofactor biosynthesis. Proteins placed by automatic annotation (unreviewed entries).

Sub-pathway: 7,8-dihydroneopterin triphosphate from GTP
Step 1 of 1: GTP cyclohydrolase I (EC 3.5.4.16). Genes: folE (H3H39_03455, A0A7W2F6Q6)
  GTP + H2O = 7,8-dihydroneopterin 3'-triphosphate + formate + H(+) [RHEA:17473]
